One subsystem of SRR22360832_bin.23 (ParkinsonLab/Chicken_microbiome), a genome-scale metabolic model of Candidatus Scatosoma pullistercoris: 5 reactions and 1 gene.

1. alpha-D-Glucose 1-phosphate 1,6-phosphomutase, EC 5.4.2.2, 2.7.5.1
   Glucose-1-phosphate <-> D-glucose-6-phosphate  (cytosol)
   KEGG R08639; MetaNetX MNXR102548

2. D-Ribose 1,5-phosphomutase, EC 5.4.2.7, 2.7.5.6
   Ribose 1-phosphate <-> ribose-5-phosphate  (cytosol)
   Genes: k141_249701_3089_4231
   MetaNetX MNXR106810

3. alpha-D-Hexose 1-phosphate 1,6-phosphomutase, EC 5.4.2.2, 2.7.5.1
   alpha-D-Hexose 1-phosphate <-> alpha-D-Hexose 6-phosphate  (cytosol)
   KEGG R03319; MetaNetX MNXR108091

4. alpha-D-glucose 1,6-phosphomutase, EC 5.4.2.2, 2.7.5.1
   Glucose-1-phosphate <-> beta-D-Glucose 6-phosphate  (cytosol)

5. D-Ribose 1,5-phosphomutase, EC 5.4.2.7, 2.7.5.6
   Ribose 1-phosphate <-> alpha-D-Ribose 5-phosphate  (cytosol)
   Genes: k141_249701_3089_4231

Subsystem: dTDP-L-rhamnose biosynthesis